A KEGG organism pathway
Organism: Rhodococcoides fascians D188 (Prokaryotes > Bacteria > Actinomycetota > Rhodococcoides)
Projected from a reference pathway through KEGG orthologs, so not all of it need apply to this organism.

[Genes]
* A3L23_04327: hypothetical protein [K10979]
* A3L23_01552: hypothetical protein [K01971; EC 6.5.1.1]
* A3L23_05167: hypothetical protein [K01971; EC 6.5.1.1]

Name of this pathway: Non-homologous end-joining - Rhodococcoides fascians D188
KEGG pathway rfa03450
Class: Genetic Information Processing > Replication and repair
